Bacteroides fragilis S14
========================

Carbohydrate-active enzymes of this genome, by CAZy family (locus or protein name [GenBank protein]).
Taxonomy ID: 817
Lineage: cellular organisms; Bacteria; Pseudomonadati; FCB group; Bacteroidota/Chlorobiota group; Bacteroidota; Bacteroidia; Bacteroidales; Bacteroidaceae; Bacteroides
Glycoside Hydrolases (GH) in 148 proteins; GlycosylTransferases (GT) in 82 proteins; Polysaccharide Lyases (PL) in 2 proteins; Carbohydrate Esterases (CE) in 6 proteins; Carbohydrate-Binding Modules (CBM) in 26 proteins

GH2 (16): AE940_18520 [ANQ62611.1]; AE940_00105 [ANQ62830.1]; AE940_11755 [ANQ61423.1]; AE940_17915 [ANQ62505.1]; AE940_11145 [ANQ61314.1]; AE940_04805 [ANQ60193.1]; AE940_00535 [ANQ59418.1]; AE940_04845 [ANQ60201.1]; AE940_01455 [ANQ59584.1]; AE940_04830 [ANQ60198.1]; AE940_04490 [ANQ60133.1]; AE940_17340 [ANQ62401.1]; AE940_18500 [ANQ63113.1]; AE940_18700 [ANQ62642.1]; AE940_01435 [ANQ59580.1]; AE940_00095 [ANQ59340.1]
GH2+CBM32 (2): AE940_00090 [ANQ59339.1]; AE940_05705 [ANQ60352.1]
GH3 (10): AE940_19525 [ANQ62788.1]; AE940_00995 [ANQ59504.1]; AE940_10270 [ANQ61156.1]; AE940_01475 [ANQ59588.1]; AE940_01035 [ANQ59509.1]; AE940_18755 [ANQ62653.1]; AE940_18490 [ANQ62606.1]; AE940_10245 [ANQ61151.1]; AE940_19530 [ANQ63132.1]; AE940_16185 [ANQ62198.1]
GH5 (1): AE940_01030 [ANQ62842.1]
GH13 (4): AE940_07540 [ANQ60675.1]; AE940_11395 [ANQ61358.1]; AE940_11225 [ANQ61329.1]; AE940_10960 [ANQ61279.1]
GH16 (4): AE940_11295 [ANQ61341.1]; AE940_04145 [ANQ62888.1]; AE940_00370 [ANQ59390.1]; AE940_16035 [ANQ62168.1]
GH18 (2): AE940_12815 [ANQ63024.1]; AE940_03170 [ANQ59896.1]
GH20 (11): AE940_11150 [ANQ61315.1]; AE940_01930 [ANQ59672.1]; AE940_00555 [ANQ59422.1]; AE940_04820 [ANQ60196.1]; AE940_18705 [ANQ62643.1]; AE940_06800 [ANQ60545.1]; AE940_11200 [ANQ61324.1]; AE940_13755 [ANQ61778.1]; AE940_04810 [ANQ60194.1]; AE940_11165 [ANQ61317.1]; AE940_04790 [ANQ60190.1]
GH23 (2): AE940_10900 [ANQ61268.1]; AE940_12600 [ANQ61567.1]
GH23+CBM50 (1): AE940_00680 [ANQ59445.1]
GH25 (1): AE940_10410 [ANQ61180.1]
GH26 (2): AE940_01025 [ANQ59508.1]; AE940_01060 [ANQ59513.1]
GH27 (2): AE940_03680 [ANQ59989.1]; AE940_16290 [ANQ62215.1]
GH27+CBM35 (1): AE940_18255 [ANQ62565.1]
GH29 (9): AE940_17335 [ANQ62400.1]; AE940_11140 [ANQ61313.1]; AE940_04745 [ANQ60182.1]; AE940_01215 [ANQ59539.1]; AE940_11955 [ANQ61458.1]; AE940_11735 [ANQ61419.1]; AE940_13655 [ANQ61761.1]; AE940_01245 [ANQ59545.1]; AE940_00530 [ANQ59417.1]
GH31 (3): AE940_02885 [ANQ59845.1]; AE940_19455 [ANQ62777.1]; AE940_03250 [ANQ59908.1]
GH31+CBM32 (1): AE940_02430 [ANQ59766.1]
GH32 (1): AE940_11610 [ANQ61397.1]
GH33 (1): AE940_14185 [ANQ61854.1]
GH35 (2): AE940_14620 [ANQ61931.1]; AE940_00055 [ANQ59332.1]
GH35+CBM32 (2): AE940_00045 [ANQ59331.1]; AE940_14010 [ANQ61826.1]
GH36 (3): AE940_19450 [ANQ62776.1]; AE940_01210 [ANQ59538.1]; AE940_18280 [ANQ63108.1]
GH38 (1): AE940_18535 [ANQ62614.1]
GH43 (7): AE940_16165 [ANQ62194.1]; AE940_18515 [ANQ62610.1]; AE940_18485 [ANQ62605.1]; AE940_18615 [ANQ62627.1]; AE940_13530 [ANQ61737.1]; AE940_02895 [ANQ59847.1]; AE940_18565 [ANQ62620.1]
GH43+CBM6 (1): AE940_18610 [ANQ62626.1]
GH43+CBM91 (1): AE940_00060 [ANQ59333.1]
GH51+GH120 (1): AE940_10240 [ANQ61150.1]
GH57 (1): AE940_01770 [ANQ59642.1]
GH65 (1): AE940_11470 [ANQ61372.1]
GH73+CBM50+CBM50 (1): AE940_03720 [ANQ59996.1]
GH76 (3): AE940_18575 [ANQ62621.1]; AE940_18495 [ANQ62607.1]; AE940_12315 [ANQ61517.1]
GH78 (2): AE940_19680 [ANQ62813.1]; AE940_18655 [ANQ62634.1]
GH84 (1): AE940_14650 [ANQ61933.1]
GH88 (1): AE940_18715 [ANQ62645.1]
GH89 (1): AE940_00280 [ANQ59372.1]
GH92 (9): AE940_11925 [ANQ61452.1]; AE940_00630 [ANQ59436.1]; AE940_00050 [ANQ62829.1]; AE940_00645 [ANQ59438.1]; AE940_00625 [ANQ59435.1]; AE940_04825 [ANQ60197.1]; AE940_18590 [ANQ63116.1]; AE940_00505 [ANQ59412.1]; AE940_13960 [ANQ61817.1]
GH95 (2): AE940_01450 [ANQ59583.1]; AE940_16575 [ANQ62267.1]
GH97 (4): AE940_14475 [ANQ61905.1]; AE940_03145 [ANQ62873.1]; AE940_12285 [ANQ61511.1]; AE940_02695 [ANQ59810.1]
GH109 (2): AE940_01540 [ANQ59599.1]; AE940_01445 [ANQ59582.1]
GH110 (2): AE940_01405 [ANQ59574.1]; AE940_16560 [ANQ62264.1]
GH115 (1): AE940_19640 [ANQ62807.1]
GH123 (1): AE940_15680 [ANQ63070.1]
GH125 (1): AE940_18595 [ANQ62623.1]
GH127 (3): AE940_18645 [ANQ62633.1]; AE940_16215 [ANQ62201.1]; AE940_16265 [ANQ62210.1]
GH130 (2): AE940_01065 [ANQ59514.1]; AE940_03190 [ANQ59899.1]
GH133 (1): AE940_01760 [ANQ59640.1]
GH142 (1): AE940_12295 [ANQ61513.1]
GH144 (2): AE940_18750 [ANQ62652.1]; AE940_16170 [ANQ62195.1]
GH154 (1): AE940_18695 [ANQ62641.1]
GH159 (1): AE940_13295 [ANQ61696.1]
GH171 (2): AE940_18910 [ANQ62678.1]; AE940_18950 [ANQ62686.1]
GH172 (2): AE940_16930 [ANQ62326.1]; AE940_15820 [ANQ62130.1]
GH181 (1): AE940_10415 [ANQ61181.1]
GH182 (1): AE940_16710 [ANQ62293.1]
GT1 (1): AE940_10785 [ANQ61246.1]
GT2 (30): AE940_17215 [ANQ62377.1]; AE940_02270 [ANQ59736.1]; AE940_08760 [ANQ60889.1]; AE940_13015 [ANQ61646.1]; AE940_06160 [ANQ60433.1]; AE940_16815 [ANQ62312.1]; AE940_08750 [ANQ60887.1]; AE940_06170 [ANQ60435.1]; AE940_13030 [ANQ61648.1]; AE940_12055 [ANQ61477.1]; AE940_02665 [ANQ59805.1]; AE940_10550 [ANQ61204.1]; AE940_18050 [ANQ62531.1]; AE940_13820 [ANQ61790.1]; AE940_03470 [ANQ62879.1]; AE940_14740 [ANQ61949.1]; AE940_06200 [ANQ60440.1]; AE940_18930 [ANQ62682.1]; AE940_14115 [ANQ61844.1]; AE940_09770 [ANQ61063.1]; AE940_03975 [ANQ60040.1]; AE940_03985 [ANQ60042.1]; AE940_12995 [ANQ61643.1]; AE940_03475 [ANQ59950.1]; AE940_13010 [ANQ61645.1]; AE940_06205 [ANQ60441.1]; AE940_05530 [ANQ60318.1]; AE940_03990 [ANQ60043.1]; AE940_18055 [ANQ62532.1]; AE940_19195 [ANQ63127.1]
GT3 (1): AE940_09455 [ANQ61017.1]
GT4 (24): AE940_14105 [ANQ61842.1]; AE940_06175 [ANQ60436.1]; AE940_16345 [ANQ62224.1]; AE940_08740 [ANQ60885.1]; AE940_06195 [ANQ60439.1]; AE940_05525 [ANQ60317.1]; AE940_16780 [ANQ62305.1]; AE940_13000 [ANQ61644.1]; AE940_00940 [ANQ59494.1]; AE940_05520 [ANQ60316.1]; AE940_11920 [ANQ61451.1]; AE940_08735 [ANQ60884.1]; AE940_09785 [ANQ61066.1]; AE940_14090 [ANQ61840.1]; AE940_14095 [ANQ63043.1]; AE940_14795 [ANQ61958.1]; AE940_02255 [ANQ59734.1]; AE940_00935 [ANQ59493.1]; AE940_01765 [ANQ59641.1]; AE940_16810 [ANQ62311.1]; AE940_16790 [ANQ62307.1]; AE940_00945 [ANQ59495.1]; AE940_17235 [ANQ62381.1]; AE940_08730 [ANQ60883.1]
GT5 (1): AE940_01780 (fragment) [ANQ59644.1]
GT8 (3): AE940_09725 [ANQ61059.1]; AE940_18040 [ANQ62529.1]; AE940_16355 [ANQ62226.1]
GT10 (1): AE940_14745 [ANQ61950.1]
GT19 (1): AE940_00705 [ANQ59449.1]
GT26 (1): AE940_09800 [ANQ61068.1]
GT28 (1): AE940_18380 [ANQ62587.1]
GT30 (1): AE940_15660 [ANQ62101.1]
GT32 (1): AE940_09760 [ANQ61061.1]
GT35 (1): AE940_09450 [ANQ61016.1]
GT51 (4): AE940_03330 [ANQ59923.1]; AE940_19435 [ANQ62773.1]; AE940_07220 [ANQ60618.1]; AE940_05760 [ANQ60363.1]
GT101 (1): AE940_06180 [ANQ60437.1]
GT119 (2): AE940_15045 [ANQ61996.1]; AE940_18385 [ANQ62588.1]
GT122 (3): AE940_03460 [ANQ59948.1]; AE940_02265 [ANQ59735.1]; AE940_13005 (fragment) [ANQ63025.1]
GT130 (1): AE940_03980 [ANQ60041.1]
GTnc (4): AE940_16785 [ANQ62306.1]; AE940_17240 [ANQ62382.1]; AE940_02220 [ANQ59727.1]; AE940_04170 [ANQ60076.1]
PL8 (1): AE940_04150 [ANQ60073.1]
PL33 (1): AE940_18720 [ANQ62646.1]
CE4 (1): AE940_17590 [ANQ62445.1]
CE9 (2): AE940_09525 [ANQ61026.1]; AE940_10495 [ANQ61194.1]
CE11 (1): AE940_01325 [ANQ59558.1]
CE20 (2): AE940_12290 [ANQ61512.1]; AE940_04800 [ANQ60192.1]
CBM6 (1): AE940_01020 [ANQ59507.1]
CBM20+CBM20+GH77 (1): AE940_13795 [ANQ61785.1]
CBM32 (2): AE940_00525 [ANQ59416.1]; AE940_13595 [ANQ61750.1]
CBM48+GH13 (1): AE940_07535 [ANQ60674.1]
CBM50 (1): AE940_14300 [ANQ61875.1]
CBM50+CBM50+CBM50 (1): AE940_08940 [ANQ60923.1]
CBM62 (1): AE940_17480 [ANQ62426.1]
CBM66+GH51 (1): AE940_18650 [ANQ63117.1]
CBM93+GH33 (1): AE940_04785 [ANQ60189.1]
CBM98+CBM48+GH13 (1): AE940_11440 [ANQ61366.1]
CBMnc (4): AE940_10705 [ANQ61232.1]; AE940_19125 [ANQ62718.1]; AE940_10700 [ANQ61231.1]; AE940_05590 [ANQ60330.1]